Organism: Manihot esculenta
Source: MapMan bin assignment (MapMan store resource 540)

Genes assigned to this bin (4):
LOC110599796, LOC110614578, LOC110618206, LOC110624490

MapMan bin: Protein modification > phosphorylation > protein serine/threonine phosphatase superfamily > PPP Fe-Zn-dependent phosphatase families > PP2A-class  phosphatase complexes > scaffold component A
Identifier: 18.4.25.1.2.1
Parent bin: Protein modification > phosphorylation > protein serine/threonine phosphatase superfamily > PPP Fe-Zn-dependent phosphatase families > PP2A-class  phosphatase complexes
